MapMan bin: External stimuli response > pathogen > effector-triggered immunity (ETI) network > immunity suppressor (SOBER/TIPSY)
Species: Arabidopsis thaliana
Database: MapMan bin assignment (MapMan store resource 532)
Identifier: 26.9.2.6
Parent bin: External stimuli response > pathogen > effector-triggered immunity (ETI) network

Genes assigned to this bin (2):
- SOBER1 (carboxylesterase)
- AT4G22305 (alpha/beta-Hydrolases superfamily protein)
